# Amino acid metabolism > biosynthesis > aspartate family > aspartate-derived amino acids > methionine > S-methylmethionine cycle

Organism: Elaeis guineensis
Source: MapMan bin assignment (PLAZA 5.0)

Amino acid metabolism > biosynthesis > aspartate family > aspartate-derived amino acids > methionine > S-methylmethionine cycle > homocysteine S-methyltransferase (3):
- p5.00_sc00041_p0052
- p5.00_sc00058_p0085
- p5.00_sc00095_p0045

Amino acid metabolism > biosynthesis > aspartate family > aspartate-derived amino acids > methionine > S-methylmethionine cycle > methionine S-methyltransferase (3):
p5.00_sc00006_p0203, p5.00_sc00006_p0204, p5.00_sc00006_p0202

Identifier: 4.1.2.2.6.3
Parent bin: Amino acid metabolism > biosynthesis > aspartate family > aspartate-derived amino acids > methionine
Child terms with annotated genes: Amino acid metabolism > biosynthesis > aspartate family > aspartate-derived amino acids > methionine > S-methylmethionine cycle > homocysteine S-methyltransferase (3); Amino acid metabolism > biosynthesis > aspartate family > aspartate-derived amino acids > methionine > S-methylmethionine cycle > methionine S-methyltransferase (3)
